Pathway: O-Antigen nucleotide sugar biosynthesis - Hoskinsella hominis
KEGG pathway ehn00541
Organism: Hoskinsella hominis (Prokaryotes > Bacteria > other Bacillota > Hoskinsella)
Projected from a reference pathway through KEGG orthologs, so not all of it need apply to this organism.
Class: Metabolism > Glycan biosynthesis and metabolism

The O-antigen is a repetitive glycan polymer with a repeat unit of two to six sugar residues, and comprises the outermost and immunogenic domain of the lipopolysaccharide (map00540). Most of the sugar residues are derived from nucleotide sugars and the genes for their biosynthesis seem to be well conserved among Gram-negative bacterial species. They include UDP-sugars synthesized from Glc-1P via UDP-Glc or from GlcNAc-1P via UDP-GlcNAc, GDP-sugars synthesized from Fru-6P via GDP-Man, and dTDP-sugars and CDP-sugars synthesized from Glc-1P via dTDP-Glc and CDP-Glc, respectively. CMP-sugars are also synthesized from UDP-GlcNAc. The O-antigen nucleotide sugar biosynthesis genes often form gene clusters with glycosyltransferase genes and other processing genes such as for translocation and polymerization.

dTDP-L-Rha biosynthesis, Glc-1P => dTDP-L-Rha (module M00793, complete in this genome)
(1) D-Glucose 1-phosphate => dTDP-glucose. dTTP + D-Glucose 1-phosphate <=> Diphosphate + dTDP-glucose (R02328, EC 2.7.7.24). Catalysed by glucose-1-phosphate thymidylyltransferase: rfbA (H9Q80_16840).
(2) dTDP-glucose => dTDP-4-oxo-6-deoxy-D-glucose. dTDP-glucose <=> dTDP-4-oxo-6-deoxy-D-glucose + H2O (R06513, EC 4.2.1.46). Catalysed by dTDP-glucose 4,6-dehydratase: rfbB (H9Q80_16845).
(3) dTDP-4-oxo-6-deoxy-D-glucose <=> dTDP-4-dehydro-beta-L-rhamnose (R06514, EC 5.1.3.13). Catalysed by dTDP-4-dehydrorhamnose 3,5-epimerase: rfbC (H9Q80_16855).
(4) dTDP-4-dehydro-beta-L-rhamnose => dTDP-L-rhamnose. dTDP-L-rhamnose + NADP+ <=> dTDP-4-dehydro-beta-L-rhamnose + NADPH + H+ (R02777, EC 1.1.1.133). Catalysed by dTDP-4-dehydrorhamnose reductase: H9Q80_14100, rfbD (H9Q80_16850).

UDP-L-FucNAc biosynthesis, UDP-GlcNAc => UDP-L-FucNAc (module M00923, partly present)
(1) UDP-N-acetyl-alpha-D-glucosamine => UDP-2-acetamido-2,6-dideoxy-beta-L-arabino-hexos-4-ulose. UDP-N-acetyl-alpha-D-glucosamine <=> UDP-2-acetamido-2,6-dideoxy-beta-L-arabino-hexos-4-ulose + H2O (R09697, EC 4.2.1.115). Catalysed by UDP-N-acetylglucosamine 4,6-dehydratase: H9Q80_14095.
(2) UDP-2-acetamido-2,6-dideoxy-beta-L-arabino-hexos-4-ulose => UDP-2-acetamido-2,6-dideoxy-beta-L-lyxo-4-hexulose. Reaction R12553. No gene is listed for this step.
(3) UDP-2-acetamido-2,6-dideoxy-beta-L-lyxo-4-hexulose => UDP-2-acetamido-2,6-dideoxy-beta-L-talose. Reaction R12552. No gene is listed for this step.
(4) UDP-2-acetamido-2,6-dideoxy-beta-L-talose <=> UDP-N-acetyl-beta-L-fucosamine (R10676, EC 5.1.3.28). Catalysed by UDP-N-acetyl-L-fucosamine synthase: wecB (H9Q80_14105).

Further reactions
- D-Glucose 1-phosphate <=> UDP-glucose. UTP + D-Glucose 1-phosphate <=> Diphosphate + UDP-glucose (R00289, EC 2.7.7.9). Catalysed by UTP--glucose-1-phosphate uridylyltransferase: galU (H9Q80_01770).
- N-Acetyl-alpha-D-glucosamine 1-phosphate => UDP-N-acetyl-alpha-D-glucosamine. UTP + N-Acetyl-alpha-D-glucosamine 1-phosphate <=> Diphosphate + UDP-N-acetyl-alpha-D-glucosamine (R00416, EC 2.7.7.23). Catalysed by bifunctional UDP-N-acetylglucosamine pyrophosphorylase / glucosamine-1-phosphate N-acetyltransferase: glmU (H9Q80_07155).

Compounds on the reference map, across all species
UDP-glucose; UDP-N-acetyl-alpha-D-glucosamine; UDP-alpha-D-galactose; D-Fructose 6-phosphate; GDP-mannose; D-Glucose 1-phosphate; CMP-N-acetylneuraminate; UDP-glucuronate; UDP-N-acetyl-D-galactosamine; N-Acetylneuraminate; D-Mannose 6-phosphate; GDP-L-fucose; CDP-glucose; UDP-D-galacturonate; D-Mannose 1-phosphate; N-Acetyl-D-mannosamine; dTDP-4-dehydro-beta-L-rhamnose; dTDP-glucose; UDP-N-acetyl-D-mannosamine; CDP-4-dehydro-6-deoxy-D-glucose; GDP-4-dehydro-6-deoxy-D-mannose; CDP-abequose; UDP-L-iduronate; GDP-6-deoxy-D-talose; GDP-6-deoxy-D-mannose; dTDP-6-deoxy-beta-L-talose; dTDP-L-rhamnose; CDP-3,6-dideoxy-D-glucose; CDP-3,6-dideoxy-D-mannose; UDP-alpha-D-galactofuranose; dTDP-4-amino-4,6-dideoxy-D-glucose; CDP-4-dehydro-3,6-dideoxy-D-glucose; dTDP-4-amino-4,6-dideoxy-D-galactose; N-Acetyl-alpha-D-glucosamine 1-phosphate; UDP-N-acetyl-2-amino-2-deoxy-D-glucuronate; UDP-2-acetamido-4-dehydro-2,6-dideoxyglucose; UDP-2-acetamido-4-amino-2,4,6-trideoxy-alpha-D-glucose; dTDP-4-acetamido-4,6-dideoxy-D-glucose; UDP-N-acetyl-D-mannosaminouronate; dTDP-D-fucose; dTDP-4-oxo-6-deoxy-D-glucose; dTDP-3-oxo-6-deoxy-D-glucose; dTDP-3-amino-3,6-dideoxy-D-glucose; UDP-N-acetyl-D-galactosaminuronic acid; CDP-4-dehydro-3,6-dideoxy-D-glucose epimer; CDP-ascarylose; UDP-2,3-diacetamido-2,3-dideoxy-alpha-D-glucuronate; UDP-2,3-diacetamido-2,3-dideoxy-alpha-D-mannuronate; UDP-2-acetamido-2,6-dideoxy-beta-L-arabino-hexos-4-ulose; dTDP-3-amino-3,6-dideoxy-alpha-D-galactopyranose; dTDP-3-dehydro-6-deoxy-alpha-D-galactopyranose; UDP-4-amino-4,6-dideoxy-N-acetyl-beta-L-altrosamine; UDP-2,4-bis(acetamido)-2,4,6-trideoxy-beta-L-altropyranose; 2,4-Bis(acetamido)-2,4,6-trideoxy-beta-L-altropyranose; Pseudaminic acid; CMP-pseudaminic acid; dTDP-3-acetamido-3,6-dideoxy-alpha-D-galactopyranose; UDP-2-acetamido-3-amino-2,3-dideoxy-alpha-D-glucuronate; UDP-2-acetamido-2-deoxy-alpha-D-ribo-hex-3-uluronate; dTDP-4-acetamido-4,6-dideoxy-alpha-D-galactose; GDP-4-dehydro-3,6-dideoxy-alpha-D-mannose; GDP-beta-L-colitose; GDP-4-amino-4,6-dideoxy-alpha-D-mannose; GDP-4-acetamido-4,6-dideoxy-alpha-D-mannose; dTDP-alpha-D-fucofuranose; UDP-2-acetamido-2,6-dideoxy-beta-L-talose; UDP-2-acetamido-2,6-dideoxy-beta-L-lyxo-4-hexulose; UDP-N-acetyl-beta-L-fucosamine; UDP-2-acetamido-2-deoxy-alpha-D-galacturonamide; UDP-2,3-dideoxy-2-acetamido-3-acetamidino-alpha-D-mannuronic acid; UDP-2-acetamido-4-(D-alanylamino)-2,4,6-trideoxy-alpha-D-glucopyranose; UDP-2-acetamido-4-(D-alanylamino)-2,4,6-trideoxy-alpha-D-mannopyranose; 2-Acetamido-4-(D-alanylamino)-2,4,6-trideoxy-D-mannopyranose; 5-N-Acetyl-7-N-(D-alanyl)-legionaminic acid; CMP-5-N-acetyl-7-N-(D-alanyl)-legionaminic acid; UDP-2,4-diacetamido-2,4,6-trideoxy-beta-L-idose; UDP-2,4-diacetamido-2,4,6-trideoxy-beta-L-gulose; 2,4-Diacetamido-2,4,6-trideoxy-beta-L-gulose; 5,7-Diacetamido-3,5,7,9-tetradeoxy-L-glycero-D-galacto-non-2-ulosonic acid; CMP-5,7-diacetamido-3,5,7,9-tetradeoxy-L-glycero-D-galacto-non-2-ulosonic acid; dTDP-3-acetamido-3,6-dideoxy-alpha-D-glucose; UDP-2-acetamido-2,6-dideoxy-beta-L-mannose; UDP-2-acetamido-2,6-dideoxy-beta-L-glucose; UDP-2-acetamido-2,6-dideoxy-alpha-D-galactose; UDP-2-acetamido-2,6-dideoxy-alpha-D-glucose; UDP-2,6-dideoxy-2-acetamidino-beta-L-galactose; UDP-4-amino-4,6-dideoxy-N-acetyl-beta-L-idosamine; GDP-N-formyl-alpha-D-perosamine; UDP-2-acetamido-4-amino-2,4,6-trideoxy-D-galactose; UDP-2-acetamido-2-deoxy-L-altruronic acid

Modules complete in this genome
- dTDP-L-Rha biosynthesis, Glc-1P => dTDP-L-Rha (M00793)

Related pathways
- Amino sugar and nucleotide sugar metabolism
